FAD biosynthesis in Streptomyces kasugaensis

Class: Cofactor biosynthesis. Proteins placed by automatic annotation (unreviewed entries).

Sub-pathway: FAD from FMN
Step 1 of 1: FAD synthase (EC 2.7.7.2); riboflavin kinase (EC 2.7.1.26). Genes: EYS09_28730 (A0A4Q9HN79)
  FMN + ATP + H(+) = FAD + diphosphate [RHEA:17237]
  riboflavin + ATP = FMN + ADP + H(+) [RHEA:14357]
